One subsystem of EMBL GEMs Desulfotomaculum thermosubterraneum DSM 16057, a genome-scale metabolic model of Desulfotomaculum thermosubterraneum DSM 16057: 112 reactions and 82 genes.
The model file names no subsystems; reactions are grouped by the subsystem or pathway that their identifiers have in BiGG, VMH, KEGG or MetaCyc, so a group may be only a fragment of its pathway.

- Chorismate + L-Glutamine -> 4-amino-4-deoxychorismate + L-Glutamate in the cytosol. 4-amino-4-deoxychorismate synthase (EC 2.6.1.85), encoded by WP_072868007.1 and WP_072868119.1.
- 4-amino-4-deoxychorismate -> 4-Aminobenzoate + H+ + Pyruvate in the cytosol. 4-aminobenzoate synthase (EC 4.1.3.38), encoded by WP_072869710.1 or WP_084062102.1.
- 4-Aminobenzoate + 6-hydroxymethyl-dihydropterin pyrophosphate -> Dihydropteroate + Diphosphate in the cytosol. Dihydropteroate synthase (EC 2.5.1.15), encoded by WP_072867761.1.
- ATP + Dihydropteroate + L-Glutamate -> ADP + 7,8-Dihydrofolate + H+ + Phosphate in the cytosol. Dihydrofolate synthase (EC 6.3.2.17), encoded by WP_084062146.1.
- 7,8-Dihydrofolate + H+ + NADPH <-> NADP+ + 5,6,7,8-Tetrahydrofolate in the cytosol. Dihydrofolate reductase (EC 1.5.1.3), no gene assigned.
- Glyceraldehyde 3-phosphate + H+ + Pyruvate -> CO2 + 1-deoxy-D-xylulose 5-phosphate in the cytosol. 1-deoxy-D-xylulose 5-phosphate synthase (EC 2.2.1.7), encoded by WP_072869633.1.
- 1-deoxy-D-xylulose 5-phosphate + H+ + NADPH -> 2-C-methyl-D-erythritol 4-phosphate + NADP+ in the cytosol. 1-deoxy-D-xylulose reductoisomerase (EC 1.1.1.267), encoded by WP_072866996.1.
- 2-C-methyl-D-erythritol 4-phosphate + CTP + H+ -> 4-(cytidine 5'-diphospho)-2-C-methyl-D-erythritol + Diphosphate in the cytosol. 2-C-methyl-D-erythritol 4-phosphate cytidylyltransferase (EC 2.7.7.60), encoded by WP_072868680.1.
- 4-(cytidine 5'-diphospho)-2-C-methyl-D-erythritol + ATP -> 2-phospho-4-(cytidine 5'-diphospho)-2-C-methyl-D-erythritol + ADP + H+ in the cytosol. 4-(cytidine 5'-diphospho)-2-C-methyl-D-erythritol kinase (EC 2.7.1.148), encoded by WP_072867433.1.
- 2-phospho-4-(cytidine 5'-diphospho)-2-C-methyl-D-erythritol -> 2-C-methyl-D-erythritol 2,4-cyclodiphosphate + CMP in the cytosol. 2-C-methyl-D-erythritol 2,4-cyclodiphosphate synthase (EC 4.6.1.12), encoded by WP_072868680.1.
- 1-deoxy-D-xylulose 5-phosphate + NAD+ + O-Phospho-4-hydroxy-L-threonine -> CO2 + H+ + 2 H2O + NADH + Pyridoxine 5'-phosphate + Phosphate in the cytosol. Pyridoxine 5'-phosphate synthase, encoded by WP_072867246.1.
- O2 + Pyridoxine 5'-phosphate -> Hydrogen peroxide + Pyridoxal 5'-phosphate in the cytosol. Pyridoxine 5'-phosphate oxidase (EC 1.4.3.5), encoded by WP_072866901.1.
- D-Alanine + Pyridoxal 5'-phosphate -> Pyridoxamine 5'-phosphate + Pyruvate in the cytosol. D-alanine transaminase, encoded by WP_072869398.1.
- H2O + O2 + Pyridoxamine 5'-phosphate -> Hydrogen peroxide + Ammonium + Pyridoxal 5'-phosphate in the cytosol. Pyridoxamine 5'-phosphate oxidase (EC 1.4.3.5), encoded by WP_072866901.1.
- L-Alanine + Pyridoxal 5'-phosphate -> Pyridoxamine 5'-phosphate + Pyruvate in the cytosol. Alanine transaminase, encoded by WP_072869398.1.
- H2O + Pyridoxal 5'-phosphate -> Phosphate + Pyridoxal in the cytosol. Pyridoxal 5-phosphate phosphatase (EC 3.1.3.74), encoded by WP_072867260.1.
- ATP + Pyridoxal -> ADP + H+ + Pyridoxal 5'-phosphate in the cytosol. Pyridoxal kinase (EC 2.7.1.35), no gene assigned.
- H2O + Pyridoxine 5'-phosphate -> Phosphate + Pyridoxine in the cytosol. Pyridoxine 5-phosphate phosphatase (EC 3.1.3.74), encoded by WP_072867260.1.
- ATP + L-Cysteine + 1-deoxy-D-xylulose 5-phosphate + L-Tyrosine -> 4-Methyl-5-(2-phosphoethyl)-thiazole + L-Alanine + AMP + CO2 + H+ + H2O + Diphosphate + 4-Hydroxy-benzyl alcohol in the cytosol. Thiazole phosphate synthesis, encoded by WP_072868100.1.
- 2-Methyl-4-amino-5-hydroxymethylpyrimidine diphosphate + 4-Methyl-5-(2-phosphoethyl)-thiazole + H+ -> Diphosphate + Thiamin monophosphate in the cytosol. Thiamine-phosphate diphosphorylase (EC 2.5.1.3), encoded by WP_072870286.1.
- ATP + Thiamin monophosphate -> ADP + Thiamine diphosphate in the cytosol. Thiamine-phosphate kinase (EC 2.7.4.16), encoded by WP_072870290.1.
- ATP + L-Glutamate + TRNA (Glu) -> AMP + L-Glutamyl-tRNA(Glu) + Diphosphate in the cytosol. Glutamyl-tRNA synthetase (EC 6.1.1.24), encoded by WP_072868683.1.
- L-Glutamyl-tRNA(Glu) + H+ + NADPH -> L-Glutamate 1-semialdehyde + NADP+ + TRNA (Glu) in the cytosol. Glutamyl-tRNA reductase (EC 1.2.1.70), encoded by WP_072870922.1.
- L-Glutamate 1-semialdehyde <-> 5-Amino-4-oxopentanoate in the cytosol. Glutamate-1-semialdehyde aminotransferase (EC 5.4.3.8), encoded by WP_072870934.1.
- 2 5-Amino-4-oxopentanoate -> H+ + 2 H2O + Porphobilinogen in the cytosol. Porphobilinogen synthase (EC 4.2.1.24), encoded by WP_084062019.1 or WP_084062548.1.
- H2O + 4 Porphobilinogen -> Hydroxymethylbilane + 4 Ammonium in the cytosol. Hydroxymethylbilane synthase (EC 4.3.1.8), encoded by WP_072870924.1.
- Hydroxymethylbilane -> H2O + Uroporphyrinogen III in the cytosol. Uroporphyrinogen-III synthase (EC 4.2.1.75), encoded by WP_072870925.1.
- 2 S-Adenosyl-L-methionine + Uroporphyrinogen III -> 2 S-Adenosyl-L-homocysteine + Dihydrosirohydrochlorin + H+ in the cytosol. Uroporphyrinogen methyltransferase (EC 2.1.1.107), encoded by WP_072870925.1.
- Dihydrosirohydrochlorin + NAD+ -> H+ + NADH + Sirohydrochlorin in the cytosol. Sirohydrochlorin dehydrogenase (NAD) (EC 1.3.1.76), encoded by WP_072870921.1.
- Fe2+ + Sirohydrochlorin -> 3 H+ + Siroheme in the cytosol. Sirohydrochlorin ferrochelatase (EC 4.99.1.4), encoded by WP_072870921.1.
- 4 H+ + Uroporphyrinogen III -> 4 CO2 + Coproporphyrinogen III in the cytosol. Uroporphyrinogen decarboxylase (uroporphyrinogen III) (EC 4.1.1.37), no gene assigned.
- L-Glutamate + 2-Oxo-3-hydroxy-4-phosphobutanoate <-> 2-Oxoglutarate + O-Phospho-4-hydroxy-L-threonine in the cytosol. O-Phospho-4-hydroxy-L-threonine:2-oxoglutarate aminotransferase (EC 2.6.1.52), no gene assigned.
- H2O + O-Phospho-4-hydroxy-L-threonine -> 4-Hydroxy-L-threonine + Phosphate in the cytosol. 4-Hydroxy-L-threonine synthase (EC 4.2.3.1), encoded by WP_072866879.1.
- 4-Hydroxy-L-threonine + ATP -> ADP + H+ + O-Phospho-4-hydroxy-L-threonine in the cytosol. 4-Hydroxy-L-threonine kinase (EC 2.7.1), no gene assigned.
- 5-amino-1-(5-phospho-D-ribosyl)imidazole + H2O + NAD+ -> 4-Amino-2-methyl-5-phosphomethylpyrimidine + 2 Formate + 3 H+ + NADH in the cytosol. 4-amino-2-methyl-5-phosphomethylpyrimidine synthetase, encoded by WP_072870288.1.
- 4-Amino-2-methyl-5-phosphomethylpyrimidine + ATP -> 2-Methyl-4-amino-5-hydroxymethylpyrimidine diphosphate + ADP in the cytosol. Phosphomethylpyrimidine kinase (EC 2.7.4.7), no gene assigned.
- L-Aspartate + H+ -> Beta-Alanine + CO2 in the cytosol. Aspartate 1-decarboxylase (EC 4.1.1.15), encoded by WP_072867785.1.
- Beta-Alanine + ATP + (R)-Pantoate -> AMP + H+ + (R)-Pantothenate + Diphosphate in the cytosol. Pantothenate synthase (EC 6.3.2.1), encoded by WP_072867784.1.
- ATP + (R)-Pantothenate -> D-4'-Phosphopantothenate + ADP + H+ in the cytosol. Pantothenate kinase (EC 2.7.1.33), encoded by WP_072870407.1.
- L-Aspartate + Ubiquinone-8 -> H+ + Iminoaspartate + Ubiquinol-8 in the cytosol. L-aspartate oxidase, encoded by WP_072867789.1 or WP_072870960.1.
- Dihydroxyacetone phosphate + Iminoaspartate -> 2 H2O + Phosphate + Quinolinate in the cytosol. Quinolinate synthase (EC 2.5.1.72), encoded by WP_072867787.1.
- 2 H+ + 5-Phospho-alpha-D-ribose 1-diphosphate + Quinolinate -> CO2 + Nicotinate D-ribonucleotide + Diphosphate in the cytosol. Nicotinate-nucleotide diphosphorylase (carboxylating) (EC 2.4.2.19), encoded by WP_072867791.1 or WP_072868352.1.
- L-Aspartate + Fumarate -> H+ + Iminoaspartate + Succinate in the cytosol. L-aspartate oxidase (EC 1.5.99), encoded by WP_072867789.1 or WP_072870960.1.
- L-Aspartate + O2 -> H+ + Hydrogen peroxide + Iminoaspartate in the cytosol. L-aspartate oxidase (EC 1.4.3.16), encoded by WP_072867789.1 or WP_072870960.1.
- L-Cysteine + Dethiobiotin -> L-Alanine + Biotin + 2 H+ in the cytosol. Biotin synthase (ala-L producing), encoded by WP_084062143.1.
- Dethiobiotin + 2 Sulfur <-> Biotin + Hydrogen sulfide in the cytosol. Biotin synthase (EC 2.8.1.6), encoded by WP_072868102.1 or WP_084062143.1.
- S-Adenosyl-L-methionine + Dethiobiotin + Sulfur -> Biotin + 5'-Deoxyadenosine + H+ + L-Methionine in the cytosol. Biotin synthase (EC 2.8.1.6), encoded by WP_072867176.1.
- 5'-Deoxyadenosine + H2O -> 5'-deoxyribose + Adenine in the cytosol. 5'-deoxyadenosine nuclosidase, no gene assigned.
- Chorismate -> 4-Hydroxybenzoate + Pyruvate in the cytosol. Chorismate pyruvate lyase (EC 4.1.3.40), no gene assigned.
- 4-Hydroxybenzoate + All-trans-Octaprenyl diphosphate -> 3-Octaprenyl-4-hydroxybenzoate + Diphosphate in the cytosol. Hydroxybenzoate octaprenyltransferase (EC 2.5.1.39), no gene assigned.
- 3-Octaprenyl-4-hydroxybenzoate + H+ -> 2-Octaprenylphenol + CO2 in the cytosol. Octaprenyl-hydroxybenzoate decarboxylase (EC 4.1.1.98), encoded by WP_072866764.1 or WP_072870087.1.
- 2-Octaprenylphenol + 0.5 O2 -> 2-Octaprenyl-6-hydroxyphenol in the cytosol. 2-Octaprenylphenol hydroxylase, encoded by WP_072871419.1.
- GTP + H2O -> Cyclic pyranopterin monophosphate + Diphosphate in the cytosol. Cyclic pyranopterin monophosphate synthase (EC 4.1.99.18), encoded by WP_072866953.1 and WP_072866954.1.
- Cyclic pyranopterin monophosphate + Cu2+ + 2 MoaD Protein with thiocarboxylate -> 5 H+ + 2 MoaD Protein with carboxylate + Molybdopterin in the cytosol. Molybdopterin synthase, encoded by WP_072866804.1 and WP_072867927.1.
- ATP + H+ + MoaD Protein with carboxylate -> MoaD Protein with bound AMP + Diphosphate in the cytosol. Molybdopterin synthase sulfurylase, no gene assigned.
- IscS with bound sulfur + MoaD Protein with bound AMP + NADH -> AMP + IscS sulfur acceptor protein + MoaD Protein with thiocarboxylate + NAD+ in the cytosol. MoaD sulfuration (nadh, assumed), encoded by WP_072867927.1 and WP_072869721.1.
- L-Cysteine + IscS sulfur acceptor protein -> L-Alanine + IscS with bound sulfur in the cytosol. ISC Cysteine desulfuration, encoded by WP_072869721.1.
- [2Fe-1S] desulfurated iron-sulfur cluster + IscS with bound sulfur + IscU scaffold protein -> 4 H+ + IscS sulfur acceptor protein + IscU with bound [2Fe-2S] cluster in the cytosol. ISC [2Fe-2S] regeneration, encoded by WP_013823100.1 and WP_072869721.1.
- FADH2 + 2 Fe2+ + 2 IscS with bound sulfur + IscU with bound [2Fe-2S] cluster -> FAD + 6 H+ + 2 IscS sulfur acceptor protein + IscU with two bound [2Fe-2S] clusters in the cytosol. ISC [2Fe-2S] Synthesis II, encoded by WP_013823100.1 and WP_072869721.1.
- FADH2 + 2 H+ + IscU with two bound [2Fe-2S] clusters -> FAD + IscU with bound [4Fe-4S] cluster in the cytosol. ISC [4Fe-4S] Reduction, encoded by WP_013823100.1 or (WP_013823100.1 and WP_072869721.1).
- 4 H+ + IscU with bound [4Fe-4S] cluster -> [4Fe-4S] iron-sulfur cluster + IscU scaffold protein in the cytosol. ISC [4Fe-4S] Transfer, encoded by WP_013823100.1 and WP_072869721.1.
- [4Fe-4S] iron-sulfur cluster + 2 S-Adenosyl-L-methionine + H+ + NAD+ + Octanoate (protein bound) -> [2Fe-2S] iron-sulfur cluster + 2 5'-Deoxyadenosine + 2 Fe2+ + Lipoate (protein bound) + 2 L-Methionine + NADH in the cytosol. Lipoate synthase, encoded by WP_072868935.1.
- [2Fe-2S] iron-sulfur cluster + S-Adenosyl-L-methionine + Dethiobiotin -> [2Fe-1S] desulfurated iron-sulfur cluster + Biotin + 5'-Deoxyadenosine + H+ + L-Methionine in the cytosol. Biotin synthase, encoded by WP_072867176.1.
- Fe2+ + Protoporphyrin -> 2 H+ + Protoheme in the cytosol. Ferrochelatase (EC 4.99.1.1), no gene assigned.
- Farnesyl diphosphate + H2O + Protoheme -> Heme O + Diphosphate in the cytosol. Heme O synthase (EC 2.5.1.-), encoded by WP_084062416.1.
- 4 H+ + IscU with bound [2Fe-2S] cluster -> [2Fe-2S] iron-sulfur cluster + IscU scaffold protein in the cytosol. ISC [2Fe-2S] Transfer, encoded by WP_013823100.1 and WP_072869721.1.
- ATP + H+ + Molybdopterin -> Adenylated molybdopterin + Diphosphate in the cytosol. Molybdopterin adenylyltransferase (EC 2.7.7.75), encoded by WP_072867870.1.
- Molybdenum cofactor + Adenylated molybdopterin -> AMP + Bis-molybdenum cofactor + Cu2+ in the cytosol. Bis-molybdenum cofactor synthase, encoded by WP_072867918.1.
- Bis-molybdenum cofactor + GTP + H+ -> Bis-molybdopterin mono-guanine dinucleotide + Diphosphate in the cytosol. Bis-molybdopterin guanine dinucleotide synthase (single GDP), encoded by WP_084062189.1.
- Bis-molybdopterin mono-guanine dinucleotide + GTP + H+ -> Bis-molybdopterin guanine dinucleotide + Diphosphate in the cytosol. Bis-molybdopterin guanine dinucleotide synthase, encoded by WP_084062189.1.
- 2 H+ + Molybdate + Adenylated molybdopterin -> AMP + Cu2+ + H2O + Molybdenum cofactor in the cytosol. Molybdenum cofactor synthase, encoded by WP_072867918.1.
- D-Ribulose 5-phosphate -> 3,4-dihydroxy-2-butanone 4-phosphate + Formate + H+ in the cytosol. 3,4-Dihydroxy-2-butanone-4-phosphate synthase (EC 4.1.99.12), encoded by WP_072870644.1.
- 4-(1-D-Ribitylamino)-5-aminouracil + 3,4-dihydroxy-2-butanone 4-phosphate -> 6,7-Dimethyl-8-(1-D-ribityl)lumazine + 2 H2O + Phosphate in the cytosol. Riboflavin synthase (EC 2.5.1.78), encoded by WP_013822345.1 or (WP_013822345.1 and WP_072870642.1).
- 2 6,7-Dimethyl-8-(1-D-ribityl)lumazine -> 4-(1-D-Ribitylamino)-5-aminouracil + Riboflavin in the cytosol. Riboflavin synthase (EC 2.5.1.9), encoded by WP_072870642.1 or (WP_013822345.1 and WP_072870642.1).
- ATP + Riboflavin -> ADP + FMN + H+ in the cytosol. Riboflavin kinase (EC 2.7.1.26), encoded by WP_072867011.1.
- ATP + FMN + H+ -> FAD + Diphosphate in the cytosol. FMN adenylyltransferase (EC 2.7.7.2), encoded by WP_072867011.1.
- H+ + 1-hydroxy-2-methyl-2-(E)-butenyl 4-diphosphate + NADH -> Dimethylallyl diphosphate + H2O + NAD+ in the cytosol. 1-hydroxy-2-methyl-2-(E)-butenyl 4-diphosphate reductase (dmpp) (EC 1.17.1.2), encoded by WP_072869338.1.
- Dimethylallyl diphosphate + Isopentenyl diphosphate -> Geranyl diphosphate + Diphosphate in the cytosol. Dimethylallyltranstransferase (EC 2.5.1.1), encoded by WP_072869630.1.
- Geranyl diphosphate + Isopentenyl diphosphate -> Farnesyl diphosphate + Diphosphate in the cytosol. Geranyltranstransferase (EC 2.5.1.10), encoded by WP_072869630.1.
- Farnesyl diphosphate + 5 Isopentenyl diphosphate -> All-trans-Octaprenyl diphosphate + 5 Diphosphate in the cytosol. Octaprenyl pyrophosphate synthase (EC 2.5.1.90), encoded by WP_072870091.1.
- 1,4-Dihydroxy-2-naphthoate + All-trans-Octaprenyl diphosphate -> 2-Demethylmenaquinone 8 + CO2 + H+ + Diphosphate in the cytosol. 1,4-dihydroxy-2-naphthoate octaprenyltransferase, no gene assigned.
- 2-Demethylmenaquinone 8 + S-Adenosyl-L-methionine -> S-Adenosyl-L-homocysteine + H+ + Menaquinone 8 in the cytosol. S-adenosylmethione:2-demethylmenaquinone methyltransferase, encoded by WP_072870344.1.
- L-Aspartate + Menaquinone 8 -> H+ + Iminoaspartate + Menaquinol 8 in the cytosol. L-aspartate oxidase, encoded by WP_072867789.1 or WP_072870960.1.
- Farnesyl diphosphate + 8 Isopentenyl diphosphate -> 8 Diphosphate + Undecaprenyl diphosphate in the cytosol. Undecaprenyl diphosphate synthase (EC 2.5.1, 2.5.1.31, 2.5.1.), encoded by WP_084061962.1.
- D-Erythrose 4-phosphate + H2O + NAD+ <-> 4-Phospho-D-erythronate + 2 H+ + NADH in the cytosol. Erythrose 4-phosphate dehydrogenase (EC 1.2.1.72), encoded by WP_072867676.1.
- 4-Phospho-D-erythronate + NAD+ <-> H+ + NADH + 2-Oxo-3-hydroxy-4-phosphobutanoate in the cytosol. Erythronate 4-phosphate (4per) dehydrogenase (EC 1.1.1.290), no gene assigned.
- Oxidized glutathione + H+ + NADPH <-> 2 Reduced glutathione + NADP+ in the cytosol. Glutathione oxidoreductase (EC 1.8.1.7), no gene assigned.
- GTP + H2O -> 2-Amino-4-hydroxy-6-(erythro-1,2,3-trihydroxypropyl)dihydropteridine triphosphate + Formate + H+ in the cytosol. GTP cyclohydrolase I (EC 3.5.4.16), encoded by WP_013822517.1.
- 2-Amino-4-hydroxy-6-(erythro-1,2,3-trihydroxypropyl)dihydropteridine triphosphate + H2O -> Dihydroneopterin monophosphate + H+ + Diphosphate in the cytosol. Dihydroneopterin triphosphate pyrophosphatase (EC 3.6.1.67), encoded by WP_072867096.1 or WP_072867669.1 or WP_072869770.1.
- Dihydroneopterin monophosphate + H2O -> Dihydroneopterin + Phosphate in the cytosol. Dihydroneopterin monophosphate dephosphorylase (EC 3.6.1.-), encoded by WP_072867669.1 or WP_072869770.1.
- Dihydroneopterin <-> 6-hydroxymethyl dihydropterin + Glycolaldehyde in the cytosol. Dihydroneopterin aldolase reversible (EC 4.1.2.25), encoded by WP_072870603.1.
- 6-hydroxymethyl dihydropterin + ATP -> 6-hydroxymethyl-dihydropterin pyrophosphate + AMP + H+ in the cytosol. 6-hydroxymethyl-dihydropterin pyrophosphokinase (EC 2.7.6.3), encoded by WP_072867765.1.
- GTP + 3 H2O -> 2,5-Diamino-6-(ribosylamino)-4-(3H)-pyrimidinone 5'-phosphate + Formate + 2 H+ + Diphosphate in the cytosol. GTP cyclohydrolase II (25drapp) (EC 3.5.4.25), encoded by WP_072870644.1.
- 2,5-Diamino-6-(ribosylamino)-4-(3H)-pyrimidinone 5'-phosphate + H+ + H2O -> 5-Amino-6-(5'-phosphoribosylamino)uracil + Ammonium in the cytosol. Diaminohydroxyphosphoribosylaminopryrimidine deaminase (25drapp) (EC 3.5.4.26), encoded by WP_072870668.1.
- 5-Amino-6-(5'-phosphoribosylamino)uracil + H+ + NADPH -> 5-Amino-6-(5'-phosphoribitylamino)uracil + NADP+ in the cytosol. 5-amino-6-(5-phosphoribosylamino)uracil reductase (EC 1.1.1.193), encoded by WP_072870668.1.
- 5-Amino-6-(5'-phosphoribitylamino)uracil + H2O -> 4-(1-D-Ribitylamino)-5-aminouracil + Phosphate in the cytosol. Pyrimidine phosphatase (EC 3.1.3.-), no gene assigned.
- ATP + GTP -> AMP + Guanosine 3'-diphosphate 5'-triphosphate + H+ in the cytosol. GTP diphosphokinase (EC 2.7.6.5), encoded by WP_072871208.1.
- Guanosine 3'-diphosphate 5'-triphosphate + H2O -> GTP + Diphosphate in the cytosol. Guanosine 3'-diphosphate 5'-triphosphate 3'-diphosphatase (EC 3.1.7.2), no gene assigned.
- H+ + 1-hydroxy-2-methyl-2-(E)-butenyl 4-diphosphate + NADH -> H2O + Isopentenyl diphosphate + NAD+ in the cytosol. 1-hydroxy-2-methyl-2-(E)-butenyl 4-diphosphate reductase (ipdp) (EC 1.17.1.2), encoded by WP_072869338.1.
- H+ + Octanoyl-ACP (n-C8:0ACP) -> Acyl carrier protein + Octanoate (protein bound) in the cytosol. Lipoyl(octanoyl) transferase, no gene assigned.
- 3-Methyl-2-oxobutanoate + H2O + 5,10-Methylenetetrahydrofolate -> 2-Dehydropantoate + 5,6,7,8-Tetrahydrofolate in the cytosol. 3-methyl-2-oxobutanoate hydroxymethyltransferase (EC 2.1.2.11), encoded by WP_072867236.1 or WP_072867782.1.
- 2-Dehydropantoate + H+ + NADPH -> NADP+ + (R)-Pantoate in the cytosol. 2-dehydropantoate 2-reductase (EC 1.1.1.169), encoded by WP_072867844.1.
- H2O + NAD+ -> AMP + 2 H+ + NMN in the cytosol. NAD diphosphatase (EC 3.6.1.9), encoded by WP_072869937.1.
- ATP + NAD+ -> ADP + H+ + NADP+ in the cytosol. NAD kinase (EC 2.7.1.23), encoded by WP_072869636.1.
- H2O + NAD+ -> ADPribose + H+ + Nicotinamide in the cytosol. NAD nucleosidase (EC 3.5.1.-), no gene assigned.
- H2O + Nicotinamide -> Nicotinate + Ammonium in the cytosol. Nicotinamidase (EC 3.5.1.19), encoded by WP_072867629.1.
- ATP + Deamino-NAD+ + Ammonium -> AMP + H+ + NAD+ + Diphosphate in the cytosol. NAD synthase (nh3) (EC 6.3.1.5), encoded by WP_072867222.1 or WP_072869182.1.
- ATP + H+ + Octanoate (n-C8:0) -> AMP + Octanoate (protein bound) + Diphosphate in the cytosol. Octanoate non-lipoylated apo domain ligase, no gene assigned.
- N-((R)-4-Phosphopantothenoyl)-L-cysteine + H+ -> CO2 + Pantetheine 4'-phosphate in the cytosol. Phosphopantothenoylcysteine decarboxylase (EC 4.1.1.36), encoded by WP_072867166.1.
- ATP + H+ + Pantetheine 4'-phosphate -> Dephospho-CoA + Diphosphate in the cytosol. Pantetheine-phosphate adenylyltransferase (EC 2.7.7.3), encoded by WP_072870652.1.
- ATP + Dephospho-CoA -> ADP + CoA + H+ in the cytosol. Dephospho-CoA kinase (EC 2.7.1.24), encoded by WP_072868681.1.
- 1.5 O2 + Protoporphyrinogen IX -> 3 H2O + Protoporphyrin in the cytosol. Protoporphyrinogen oxidase (aerobic) (EC 1.3.3.4), encoded by WP_072869377.1.

Subsystem: Cofactor and Prosthetic Group Biosynthesis